# Pentose phosphate pathway - Enterococcus innesii
KEGG pathway eie00030
Organism: Enterococcus innesii (Prokaryotes > Bacteria > Bacilli > Enterococcus)
Genes are placed on KEGG's reference pathway by orthology. The organism may not use every step.
Class: Metabolism > Carbohydrate metabolism

The pentose phosphate pathway is a process of glucose turnover that produces NADPH as reducing equivalents and pentoses as essential parts of nucleotides. There are two different phases in the pathway. One is irreversible oxidative phase in which glucose-6P is converted to ribulose-5P by oxidative decarboxylation, and NADPH is generated. The other is reversible non-oxidative phase in which phosphorylated sugars are interconverted to generate xylulose-5P, ribulose-5P, and ribose-5P. Phosphoribosyl pyrophosphate (PRPP) formed from ribose-5P is an activated compound used in the biosynthesis of histidine and purine/pyrimidine nucleotides. This pathway map also shows the Entner-Doudoroff pathway where 6-P-gluconate is dehydrated and then cleaved into pyruvate and glyceraldehyde-3P.

## Pentose phosphate pathway, oxidative phase, glucose-6P => ribulose-5P (module M00006, complete in this genome)
1. beta-D-Glucose 6-phosphate => D-Glucono-1,5-lactone 6-phosphate. beta-D-Glucose 6-phosphate + NADP+ <=> D-Glucono-1,5-lactone 6-phosphate + NADPH + H+ (R02736, EC 1.1.1.363, 1.1.1.49). Catalysed by glucose-6-phosphate 1-dehydrogenase: zwf (ENLAB_26790). Alternatively: beta-D-Glucose 6-phosphate + NAD+ <=> D-Glucono-1,5-lactone 6-phosphate + NADH + H+ (R10907, EC 1.1.1.363). Catalysed by glucose-6-phosphate 1-dehydrogenase: zwf.
2. D-Glucono-1,5-lactone 6-phosphate => 6-Phospho-D-gluconate. D-Glucono-1,5-lactone 6-phosphate + H2O <=> 6-Phospho-D-gluconate (R02035, EC 3.1.1.31). Catalysed by 6-phosphogluconolactonase: pgl (ENLAB_12690).
3. 6-Phospho-D-gluconate => D-Ribulose 5-phosphate. 6-Phospho-D-gluconate + NADP+ <=> D-Ribulose 5-phosphate + CO2 + NADPH + H+ (R01528, EC 1.1.1.44). Catalysed by 6-phosphogluconate dehydrogenase: gnd (ENLAB_27680). Alternatively: 6-Phospho-D-gluconate + NAD+ <=> D-Ribulose 5-phosphate + CO2 + NADH + H+ (R10221, EC 1.1.1.343). Catalysed by 6-phosphogluconate dehydrogenase: gnd.

## Pentose phosphate pathway (Pentose phosphate cycle) (module M00004, partly present)
1. beta-D-Glucose 6-phosphate => D-Glucono-1,5-lactone 6-phosphate. Reaction R02736 (zwf), as in step 1 of module M00006. Alternatively: Reaction R10907 (zwf), as in step 1 of module M00006.
2. D-Glucono-1,5-lactone 6-phosphate => 6-Phospho-D-gluconate. Reaction R02035 (pgl), as in step 2 of module M00006.
3. 6-Phospho-D-gluconate => D-Ribulose 5-phosphate. Reaction R01528 (gnd), as in step 3 of module M00006. Alternatively: Reaction R10221 (gnd), as in step 3 of module M00006.
4. D-Ribulose 5-phosphate <=> D-Xylulose 5-phosphate (R01529, EC 5.1.3.1). Catalysed by ribulose-phosphate 3-epimerase: rpe (ENLAB_18010).
5. From the product of step 3: D-Ribulose 5-phosphate <=> D-Ribose 5-phosphate. D-Ribose 5-phosphate <=> D-Ribulose 5-phosphate (R01056, EC 5.3.1.6). Catalysed by ribose 5-phosphate isomerase A: rpiA (ENLAB_20880).
6. D-Ribose 5-phosphate + D-Xylulose 5-phosphate <=> Sedoheptulose 7-phosphate + D-Glyceraldehyde 3-phosphate. Sedoheptulose 7-phosphate + D-Glyceraldehyde 3-phosphate <=> D-Ribose 5-phosphate + D-Xylulose 5-phosphate (R01641, EC 2.2.1.1). Catalysed by transketolase: tktA_1 (ENLAB_00780), tktA_2 (ENLAB_08370), tktA_3 (ENLAB_18860), tktA_4 (ENLAB_18870), tktA_5 (ENLAB_23790), tktA_6 (ENLAB_23800).
7. Sedoheptulose 7-phosphate + D-Glyceraldehyde 3-phosphate <=> D-Erythrose 4-phosphate + D-Fructose 6-phosphate. Reaction R08575. No gene is listed for this step.
8. D-Erythrose 4-phosphate + D-Xylulose 5-phosphate <=> D-Fructose 6-phosphate + D-Glyceraldehyde 3-phosphate. D-Fructose 6-phosphate + D-Glyceraldehyde 3-phosphate <=> D-Erythrose 4-phosphate + D-Xylulose 5-phosphate (R01067, EC 2.2.1.1). Catalysed by transketolase: tktA_1, tktA_2, tktA_3, tktA_4, tktA_5, tktA_6.
9. D-Fructose 6-phosphate <=> alpha-D-Glucose 6-phosphate. alpha-D-Glucose 6-phosphate <=> D-Fructose 6-phosphate (R13199, EC 5.3.1.9). Catalysed by glucose-6-phosphate isomerase: pgi (ENLAB_27480).
10. alpha-D-Glucose 6-phosphate <=> beta-D-Glucose 6-phosphate (R02739, EC 5.3.1.9). Catalysed by glucose-6-phosphate isomerase: pgi.

## Formaldehyde assimilation, ribulose monophosphate pathway (module M00345, partly present)
1. D-Ribulose 5-phosphate + Formaldehyde <=> D-arabino-Hex-3-ulose 6-phosphate. Reaction R05338. No gene is listed for this step.
2. D-arabino-Hex-3-ulose 6-phosphate <=> D-Fructose 6-phosphate. Reaction R05339. No gene is listed for this step.
3. D-Fructose 6-phosphate => D-Fructose 1,6-bisphosphate. ATP + D-Fructose 6-phosphate <=> ADP + D-Fructose 1,6-bisphosphate (R00756, EC 2.7.1.11). Catalysed by 6-phosphofructokinase 1: pfkA (ENLAB_27640).
4. D-Fructose 1,6-bisphosphate <=> D-Glyceraldehyde 3-phosphate. D-Fructose 1,6-bisphosphate <=> Glycerone phosphate + D-Glyceraldehyde 3-phosphate (R01068, EC 4.1.2.13). Catalysed by fructose-bisphosphate aldolase, class II: ENLAB_07500, fba_1 (ENLAB_11520), ENLAB_17390, fba_3 (ENLAB_17400), ENLAB_26180.

## Further reactions
- 2-Dehydro-3-deoxy-6-phospho-D-gluconate <=> D-Glyceraldehyde 3-phosphate + Pyruvate (R05605, EC 4.1.2.14). Catalysed by 2-dehydro-3-deoxyphosphogluconate aldolase / (4S)-4-hydroxy-2-oxoglutarate aldolase: eda_1 (ENLAB_11030), eda_2 (ENLAB_30740).
- D-Ribose 5-phosphate <=> 5-Phospho-alpha-D-ribose 1-diphosphate. ATP + D-Ribose 5-phosphate <=> AMP + 5-Phospho-alpha-D-ribose 1-diphosphate (R01049, EC 2.7.6.1). Catalysed by ribose-phosphate pyrophosphokinase: prsA_1 (ENLAB_13590), prsA_2 (ENLAB_17770).
- 2-Dehydro-3-deoxy-D-gluconate => 2-Dehydro-3-deoxy-6-phospho-D-gluconate. ATP + 2-Dehydro-3-deoxy-D-gluconate <=> ADP + 2-Dehydro-3-deoxy-6-phospho-D-gluconate (R01541, EC 2.7.1.45). Catalysed by 2-dehydro-3-deoxygluconokinase: kdgK_1 (ENLAB_05050), kdgK_2 (ENLAB_30750).
- D-Xylulose 5-phosphate => D-Glyceraldehyde 3-phosphate. D-Xylulose 5-phosphate + Orthophosphate <=> Acetyl phosphate + D-Glyceraldehyde 3-phosphate + H2O (R01621, EC 4.1.2.9). Catalysed by xylulose-5-phosphate/fructose-6-phosphate phosphoketolase: xpk (ENLAB_22750).
- D-Fructose 1,6-bisphosphate => D-Fructose 6-phosphate. D-Fructose 1,6-bisphosphate + H2O <=> D-Fructose 6-phosphate + Orthophosphate (R00762, EC 3.1.3.11). Catalysed by fructose-1,6-bisphosphatase III: fbp (ENLAB_19230).
- alpha-D-Glucose 6-phosphate <=> beta-D-Fructose 6-phosphate (R02740, EC 5.3.1.9). Catalysed by glucose-6-phosphate isomerase: pgi.
- D-Gluconic acid => 6-Phospho-D-gluconate. ATP + D-Gluconic acid <=> ADP + 6-Phospho-D-gluconate (R01737, EC 2.7.1.12). Catalysed by gluconokinase: gntK (ENLAB_30710).
- D-Ribose <=> D-Ribose 5-phosphate. ATP + D-Ribose <=> ADP + D-Ribose 5-phosphate (R01051, EC 2.7.1.15). Catalysed by ribokinase: rbsK (ENLAB_13740).
- alpha-D-Ribose 1-phosphate <=> D-Ribose 5-phosphate (R01057, EC 5.4.2.2, 5.4.2.7). Catalysed by phosphoglucomutase: pgm (ENLAB_03850); phosphopentomutase: deoB (ENLAB_20810).
- 2-Deoxy-D-ribose 1-phosphate <=> 2-Deoxy-D-ribose 5-phosphate (R02749, EC 5.4.2.7). Catalysed by phosphopentomutase: deoB.
- 2-Deoxy-D-ribose 5-phosphate <=> D-Glyceraldehyde 3-phosphate. 2-Deoxy-D-ribose 5-phosphate <=> D-Glyceraldehyde 3-phosphate + Acetaldehyde (R01066, EC 4.1.2.4). Catalysed by deoxyribose-phosphate aldolase: ENLAB_13960, deoC (ENLAB_20750).
- Deoxyribose <=> 2-Deoxy-D-ribose 5-phosphate. 2-Deoxy-D-ribose 5-phosphate + ADP <=> Deoxyribose + ATP (R02750, EC 2.7.1.15). Catalysed by ribokinase: rbsK.
- 2-Amino-2-deoxy-D-gluconate => D-Glucosaminate-6-phosphate. 2-Amino-2-deoxy-D-gluconate + Protein N(pi)-phospho-L-histidine <=> D-Glucosaminate-6-phosphate + Protein histidine (R10407, EC 2.7.1.203). Catalysed by D-glucosaminate PTS system EIIC component: ENLAB_11090; D-glucosaminate PTS system EIID component: ptnD_2 (ENLAB_11080).

## Modules complete in this genome
- Glucuronate degradation, glucuronate => pyruvate + glyceraldehyde-3P (M00061)
- PRPP biosynthesis, ribose-5P => PRPP (M00005)
- Pentose phosphate pathway, oxidative phase, glucose-6P => ribulose-5P (M00006)
- Galacturonate degradation, bacteria, galacturonate => pyruvate + glyceraldehyde-3P (M00631)
